One subsystem of EMBL GEMs Rhodococcus maanshanensis NBRC 100610, a genome-scale metabolic model of Rhodococcus maanshanensis NBRC 100610: 81 reactions and 67 genes.
The model file names no subsystems; reactions are grouped by the subsystem or pathway that their identifiers have in BiGG, VMH, KEGG or MetaCyc, so a group may be only a fragment of its pathway.

1. 2 Phosphoglycolate transport inout via proton symport
   H+ [extracellular space] + 2-Phosphoglycolate [extracellular space] <=> 2-Phosphoglycolate [cytosol] + H+ [cytosol]

2. N-Acetyl-D-glucosamine transport via PEP:Pyr PTS
   Phosphoenolpyruvate [cytosol] + N-Acetyl-D-glucosamine [extracellular space] => N-Acetyl-D-glucosamine 6-phosphate [cytosol] + Pyruvate [cytosol]

3. ACYSBMNt
   Acetyl-cystine-bimane [cytosol] <=> Acetyl-cystine-bimane [extracellular space]

4. L-arabinose transport via proton symport
   L-Arabinose [extracellular space] + H+ [extracellular space] <=> L-Arabinose [cytosol] + H+ [cytosol]
   Genes: WP_072751135.1 or WP_083576624.1

5. L aspartate reversible transport via proton symport
   L-Aspartate [extracellular space] + H+ [extracellular space] <=> L-Aspartate [cytosol] + H+ [cytosol]
   Genes: WP_072753807.1

6. Beta Alanine transport in via proton symport
   Beta-Alanine [extracellular space] + H+ [extracellular space] => Beta-Alanine [cytosol] + H+ [cytosol]
   Genes: WP_037178212.1

7. BMNt
   Bimane [cytosol] <=> Bimane [extracellular space]

8. Butanesulfonate transport via ABC system
   ATP [cytosol] + H2O [cytosol] + Butanesulfonate [extracellular space] => ADP [cytosol] + H+ [cytosol] + Phosphate [cytosol] + Butanesulfonate [cytosol]
   Genes: WP_072752972.1 and WP_072752973.1 and WP_083576796.1

9. Calcium efflux  via ABC system, EC 3.6.3, 3.6.3.8
   ATP [cytosol] + Calcium [cytosol] + H2O [cytosol] => ADP [cytosol] + H+ [cytosol] + Phosphate [cytosol] + Calcium [extracellular space]
   Genes: WP_072752979.1

10. Calcium transport inout via proton antiporter
   Calcium [cytosol] + H+ [extracellular space] <=> H+ [cytosol] + Calcium [extracellular space]

11. Cadmium transport out via ABC system, EC 3.6.3.46
   ATP [cytosol] + Cadmium [cytosol] + H2O [cytosol] => ADP [cytosol] + H+ [cytosol] + Phosphate [cytosol] + Cadmium [extracellular space]
   Genes: WP_072752264.1 or WP_072753338.1

12. Oligo-cellulose (6) transport via ABC system
   ATP [cytosol] + H2O [cytosol] + Cellulose (n=6 repeating units) [extracellular space] => ADP [cytosol] + H+ [cytosol] + Phosphate [cytosol] + Cellulose (n=6 repeating units) [cytosol]

13. Cellobiose transport via PEP:Pyr PTS
   Phosphoenolpyruvate [cytosol] + Cellobiose [extracellular space] => Pyruvate [periplasm] + 6pgg c [cytosol]

14. Choline transport via ABC system
   ATP [cytosol] + H2O [cytosol] + Choline [extracellular space] => ADP [cytosol] + Choline [cytosol] + H+ [cytosol] + Phosphate [cytosol]
   Genes: WP_072754302.1 and WP_072754303.1 and WP_072754304.1 and WP_072754305.1

15. Choline sulfate transport in via ABC system
   ATP [cytosol] + H2O [cytosol] + Choline sulfate [extracellular space] => ADP [cytosol] + H+ [cytosol] + Phosphate [cytosol] + Choline sulfate [cytosol]

16. Chloride transport via proton antiport (2:1) (periplasm)
   H+ [cytosol] + 2 Chloride [extracellular space] <=> 2 Chloride [cytosol] + H+ [extracellular space]

17. Cobalt (Co+2) transport via diffusion (extracellular to cytoplasm)
   Co2+ [cytosol] <=> Co2+ [extracellular space]
   Genes: WP_072749693.1

18. Cys Gly transport in via symport
   Cys-Gly [extracellular space] + H+ [extracellular space] => Cys-Gly [cytosol] + H+ [cytosol]

19. Cytidine transport in via proton symport
   Cytidine [extracellular space] + H+ [extracellular space] => Cytidine [cytosol] + H+ [cytosol]

20. Ethanolamine transport inout via proton symport
   Ethanolamine [extracellular space] + H+ [extracellular space] => Ethanolamine [cytosol] + H+ [cytosol]
   Genes: WP_072750944.1

21. Ethanesulfonate transport via ABC system
   ATP [cytosol] + H2O [cytosol] + Ethanesulfonate [extracellular space] => ADP [cytosol] + H+ [cytosol] + Phosphate [cytosol] + Ethanesulfonate [cytosol]
   Genes: WP_072752972.1 and WP_072752973.1 and WP_083576796.1

22. Iron (II) transport via ABC system
   ATP [cytosol] + H2O [cytosol] + Fe2+ [extracellular space] => ADP [cytosol] + Fe2+ [cytosol] + H+ [cytosol] + Phosphate [cytosol]
   Genes: WP_037175549.1 or WP_072751038.1 or (WP_072750722.1 and WP_072754270.1)

23. Iron (III) transport via ABC system, EC 3.6.3.30
   ATP [cytosol] + H2O [cytosol] + Fe3+ [extracellular space] => ADP [cytosol] + Fe3+ [cytosol] + H+ [cytosol] + Phosphate [cytosol]
   Genes: WP_072750722.1 and WP_072754270.1

24. Folate transport via proton simport
   H+ [extracellular space] + Folate [extracellular space] <=> H+ [cytosol] + Folate [cytosol]

25. D-fructose transport via PEP:Pyr PTS
   Phosphoenolpyruvate [cytosol] + D-Fructose [extracellular space] => D-Fructose 1-phosphate [cytosol] + Pyruvate [cytosol]
   Genes: WP_072753320.1

26. D-fructose transport in via proton symport (periplasm)
   D-Fructose [periplasm] + H+ [periplasm] => D-Fructose [cytosol] + H+ [cytosol]
   Genes: WP_072753615.1

27. Fumarate reversible transport via symport
   Fumarate [extracellular space] + H+ [extracellular space] <=> Fumarate [cytosol] + H+ [cytosol]
   Genes: WP_072753114.1

28. D galactose transport in via proton symport
   D-Galactose [extracellular space] + H+ [extracellular space] => D-Galactose [cytosol] + H+ [cytosol]
   Genes: WP_083576773.1

29. D-galacturonate transport via proton symport, reversible
   D-Galacturonate [extracellular space] + H+ [extracellular space] <=> D-Galacturonate [cytosol] + H+ [cytosol]
   Genes: WP_072753892.1 or WP_083576599.1

30. D-glucose transport via ABC system, EC 3.6.3.17
   ATP [cytosol] + H2O [cytosol] + D-Glucose [extracellular space] => ADP [cytosol] + D-Glucose [cytosol] + H+ [cytosol] + Phosphate [cytosol]
   Genes: WP_072753385.1 and WP_083576854.1 and WP_083576855.1

31. D-glucuronate transport via proton symport, reversible
   D-Glucuronate [extracellular space] + H+ [extracellular space] <=> D-Glucuronate [cytosol] + H+ [cytosol]
   Genes: WP_072753892.1 or WP_083576599.1

32. L-glutamine transport via ABC system, EC 3.6.3.21
   ATP [cytosol] + H2O [cytosol] + L-Glutamine [extracellular space] => ADP [cytosol] + L-Glutamine [cytosol] + H+ [cytosol] + Phosphate [cytosol]
   Genes: WP_027501120.1 and WP_072753305.1 and WP_072753306.1 and WP_072753521.1

33. L-glutamate transport via ABC system, EC 3.6.3.21
   ATP [cytosol] + H2O [cytosol] + L-Glutamate [extracellular space] => ADP [cytosol] + L-Glutamate [cytosol] + H+ [cytosol] + Phosphate [cytosol]
   Genes: WP_027501120.1 and WP_072749435.1

34. L glutamate transport via proton symport  reversible
   L-Glutamate [extracellular space] + H+ [extracellular space] <=> L-Glutamate [cytosol] + H+ [cytosol]
   Genes: WP_072753807.1

35. Na+/glutamate symport
   L-Glutamate [extracellular space] + Sodium [extracellular space] => L-Glutamate [cytosol] + Sodium [cytosol]
   Genes: WP_072753807.1

36. Glycine betaine transport via ABC system
   ATP [cytosol] + H2O [cytosol] + Glycine betaine [extracellular space] => ADP [cytosol] + Glycine betaine [cytosol] + H+ [cytosol] + Phosphate [cytosol]
   Genes: WP_072754302.1 and WP_072754303.1 and WP_072754304.1 and WP_072754305.1

37. Glycine betaine transport via proton symport, reversible
   Glycine betaine [extracellular space] + H+ [extracellular space] <=> Glycine betaine [cytosol] + H+ [cytosol]
   Genes: WP_072754223.1

38. Hexadecanoate transport via proton symport
   H+ [periplasm] + Hexadecanoate (n-C16:0) [periplasm] => H+ [cytosol] + Hexadecanoate (n-C16:0) [cytosol]
   Genes: WP_072753801.1

39. Hexanesulfonate transport via ABC system
   ATP [cytosol] + H2O [cytosol] + Hexanesulfonate [extracellular space] => ADP [cytosol] + H+ [cytosol] + Phosphate [cytosol] + Hexanesulfonate [cytosol]
   Genes: WP_072752972.1 and WP_072752973.1 and WP_083576796.1

40. Mercury transport
   Hg2+ [extracellular space] <=> Hg2+ [cytosol]
   Genes: WP_072750299.1

41. L histidine reversible transport via proton symport
   H+ [extracellular space] + L-Histidine [extracellular space] <=> H+ [cytosol] + L-Histidine [cytosol]
   Genes: WP_083576523.1

42. Isethionate transport via ABC system
   ATP [cytosol] + H2O [cytosol] + Isethionate [extracellular space] => ADP [cytosol] + H+ [cytosol] + Phosphate [cytosol] + Isethionate [cytosol]
   Genes: WP_072752972.1 and WP_072752973.1 and WP_083576796.1

43. L-leucine transport via ABC system
   ATP [cytosol] + H2O [cytosol] + L-Leucine [extracellular space] => ADP [cytosol] + H+ [cytosol] + L-Leucine [cytosol] + Phosphate [cytosol]
   Genes: WP_051637517.1 and WP_072750487.1 and WP_072752205.1 and WP_072752206.1 and WP_072752210.1

44. L-leucine transport in via sodium symport
   L-Leucine [periplasm] + Sodium [periplasm] <=> L-Leucine [cytosol] + Sodium [cytosol]

45. L lysine transport out via proton antiport reversible
   L-Lysine [cytosol] + H+ [extracellular space] => H+ [cytosol] + L-Lysine [extracellular space]
   Genes: WP_072751487.1

46. L malate reversible transport via proton symport
   H+ [extracellular space] + L-Malate [extracellular space] <=> H+ [cytosol] + L-Malate [cytosol]
   Genes: WP_072753114.1

47. Malate transport via diffusion (periplasm to cytosol)
   H+ [periplasm] + L-Malate [periplasm] <=> H+ [cytosol] + L-Malate [cytosol]

48. Maltose transport via ABC system, EC 3.6.3.19
   ATP [cytosol] + H2O [cytosol] + Maltose [extracellular space] => ADP [cytosol] + H+ [cytosol] + Maltose [cytosol] + Phosphate [cytosol]
   Genes: WP_072753385.1 and WP_083576854.1 and WP_083576855.1

49. MALTHPabc
   ATP [cytosol] + H2O [cytosol] + Maltoheptaose [extracellular space] => ADP [cytosol] + H+ [cytosol] + Maltoheptaose [cytosol] + Phosphate [cytosol]
   Genes: WP_072753385.1 and WP_083576854.1 and WP_083576855.1

50. Magnesium transport in/out via permease (no H+)
   Magnesium [extracellular space] => Magnesium [cytosol]
   Genes: WP_072749646.1 or WP_072749693.1 or WP_072751556.1 or WP_083576932.1

51. Manganese transport in via proton symport
   H+ [extracellular space] + Mn2+ [extracellular space] => H+ [cytosol] + Mn2+ [cytosol]
   Genes: WP_083576576.1

52. Methanesulfonate transport via ABC system
   ATP [cytosol] + H2O [cytosol] + Methanesulfonate [extracellular space] => ADP [cytosol] + H+ [cytosol] + Methanesulfonate [cytosol] + Phosphate [cytosol]
   Genes: WP_072752972.1 and WP_072752973.1 and WP_083576796.1

53. Nickel transport via ABC system, EC 3.6.3.24
   ATP [cytosol] + H2O [cytosol] + Nickel [extracellular space] => ADP [cytosol] + H+ [cytosol] + Nickel [cytosol] + Phosphate [cytosol]
   Genes: WP_083576483.1

54. Nitrate transport in via nitrite antiport
   Nitrite [cytosol] + Nitrate [extracellular space] => Nitrate [cytosol] + Nitrite [extracellular space]
   Genes: WP_072753865.1

55. O-antigen unit (O5) translocase
   H+ [periplasm] + Undecaprenyl diphosphate galactose-rhamnose-mannose-abequose-acetyl [cytosol] => H+ [cytosol] + Undecaprenyl diphosphate galactose-rhamnose-mannose-abequose-acetyl [periplasm]

56. O-antigen unit (O5) translocase
   Undecaprenyl diphosphate galactose-rhamnose-mannose-abequose-acetyl [periplasm] => Undecaprenyl diphosphate galactose-rhamnose-mannose-abequose-acetyl [extracellular space]

57. Octadecenoate transport via proton symport
   H+ [periplasm] + Octadecenoate (n-C18:1) [periplasm] => H+ [cytosol] + Octadecenoate (n-C18:1) [cytosol]

58. Pdima translocase
   Phthiocerol dimycocerosate A (Mtb) [cytosol] => Phthiocerol dimycocerosate A (Mtb) [extracellular space]

59. Phosphate transport via ABC system, EC 3.6.3.27
   ATP [cytosol] + H2O [cytosol] + Phosphate [extracellular space] => ADP [cytosol] + H+ [cytosol] + 2 Phosphate [cytosol]
   Genes: WP_027503383.1

60. L-proline transport via ABC system
   ATP [cytosol] + H2O [cytosol] + L-Proline [extracellular space] => ADP [cytosol] + H+ [cytosol] + Phosphate [cytosol] + L-Proline [cytosol]
   Genes: WP_072754302.1 and WP_072754303.1 and WP_072754304.1 and WP_072754305.1

61. D-ribose transport via ABC system, EC 3.6.3.17
   ATP [cytosol] + H2O [cytosol] + D-Ribose [extracellular space] => ADP [cytosol] + H+ [cytosol] + Phosphate [cytosol] + D-Ribose [cytosol]
   Genes: WP_072753385.1 and WP_083576854.1 and WP_083576855.1

62. SKMt2
   H+ [extracellular space] + Shikimate [extracellular space] <=> H+ [cytosol] + Shikimate [cytosol]
   Genes: WP_072750929.1

63. Spermidine transport via ABC system, EC 3.6.3.31
   ATP [cytosol] + H2O [cytosol] + Spermidine [extracellular space] => ADP [cytosol] + H+ [cytosol] + Phosphate [cytosol] + Spermidine [cytosol]

64. Spermidine transport in via proton symport
   H+ [periplasm] + Spermidine [periplasm] => H+ [cytosol] + Spermidine [cytosol]

65. Sulfur diffusion
   Sulfur [extracellular space] <=> Sulfur [cytosol]
   Genes: none (spontaneous)

66. Sulfoacetate transport via ABC system
   ATP [cytosol] + H2O [cytosol] + Sulfoacetate [extracellular space] => ADP [cytosol] + H+ [cytosol] + Phosphate [cytosol] + Sulfoacetate [cytosol]
   Genes: WP_072752972.1 and WP_072752973.1 and WP_083576796.1

67. Sulfate transport via ABC system, EC 3.6.3.25
   ATP [cytosol] + H2O [cytosol] + Sulfate [extracellular space] => ADP [cytosol] + H+ [cytosol] + Phosphate [cytosol] + Sulfate [cytosol]
   Genes: WP_072750162.1 or (WP_027499943.1 and WP_027499944.1 and WP_027499945.1 and WP_072751011.1)

68. Taurine transport via ABC system, EC 3.6.3.36
   ATP [cytosol] + H2O [cytosol] + Taurine [extracellular space] => ADP [cytosol] + H+ [cytosol] + Phosphate [cytosol] + Taurine [cytosol]
   Genes: WP_072752972.1 and WP_072752973.1 and WP_083576796.1

69. Thymidine transport in via proton symport
   H+ [extracellular space] + Thymidine [extracellular space] => H+ [cytosol] + Thymidine [cytosol]

70. L threonine reversible transport via proton symport
   H+ [extracellular space] + L-Threonine [extracellular space] <=> H+ [cytosol] + L-Threonine [cytosol]
   Genes: WP_081830689.1

71. Trehalose  transport via ABC system
   ATP [cytosol] + H2O [cytosol] + Trehalose [extracellular space] => ADP [cytosol] + H+ [cytosol] + Phosphate [cytosol] + Trehalose [cytosol]
   Genes: WP_072753385.1 and WP_083576854.1 and WP_083576855.1

72. Thiosulfate transport via ABC system, EC 3.6.3.25
   ATP [cytosol] + H2O [cytosol] + Thiosulfate [extracellular space] => ADP [cytosol] + H+ [cytosol] + Phosphate [cytosol] + Thiosulfate [cytosol]
   Genes: WP_072750162.1 or (WP_027499943.1 and WP_027499944.1 and WP_027499945.1 and WP_072751011.1)

73. Uracil transport in via proton symport
   H+ [extracellular space] + Uracil [extracellular space] => H+ [cytosol] + Uracil [cytosol]
   Genes: WP_072753323.1

74. Cadminum transport out via antiport
   Cadmium [cytosol] + H+ [extracellular space] + Potassium [extracellular space] => H+ [cytosol] + Potassium [cytosol] + Cadmium [extracellular space]
   Genes: WP_072752625.1

75. NAKtr
   Potassium [cytosol] + Sodium [extracellular space] => Sodium [cytosol] + Potassium [extracellular space]
   Genes: WP_072753630.1

76. Potassium ABC transporter, EC 3.6.3.12
   ATP [cytosol] + H2O [cytosol] + Potassium [extracellular space] => ADP [cytosol] + H+ [cytosol] + Potassium [cytosol] + Phosphate [cytosol]
   Genes: WP_072750115.1 and WP_072750116.1 and WP_072750117.1

77. Potassium transport via uniport (facilitated diffusion)
   Potassium [extracellular space] => Potassium [cytosol]
   Genes: WP_072753812.1

78. Zinc transport out via antiport
   Zinc [cytosol] + H+ [extracellular space] + Potassium [extracellular space] => H+ [cytosol] + Potassium [cytosol] + Zinc [extracellular space]
   Genes: WP_072752625.1

79. Citrate transport in via Zn complex
   Citrate [extracellular space] + H+ [extracellular space] + Zinc [extracellular space] => Citrate [cytosol] + H+ [cytosol] + Zinc [cytosol]

80. Copper transport via ABC system, EC 3.6.3.4
   ATP [cytosol] + H2O [cytosol] + Cu2+ [extracellular space] => ADP [cytosol] + Cu2+ [cytosol] + H+ [cytosol] + Phosphate [cytosol]
   Genes: WP_072749439.1

81. Copper export via ATPase, EC 3.6.3.4
   ATP [cytosol] + Cu2+ [cytosol] + H2O [cytosol] => ADP [cytosol] + H+ [cytosol] + Phosphate [cytosol] + Cu2+ [extracellular space]
   Genes: WP_072749439.1 or WP_083576494.1

Genes: WP_072751135.1, WP_083576624.1, WP_072753807.1, WP_037178212.1, WP_072752972.1, WP_072752973.1, WP_083576796.1, WP_072752979.1, WP_072752264.1, WP_072753338.1, WP_072752625.1, WP_072754302.1, WP_072754303.1, WP_072754304.1, WP_072754305.1, WP_072749693.1, WP_072749439.1, WP_083576494.1, WP_072750944.1, WP_037175549.1, WP_072751038.1, WP_072750722.1, WP_072754270.1, WP_072753320.1, WP_072753615.1, WP_072753114.1, WP_083576773.1, WP_072753892.1, WP_083576599.1, WP_072753385.1, WP_083576854.1, WP_083576855.1, WP_027501120.1, WP_072753305.1, WP_072753306.1, WP_072753521.1, WP_072749435.1, WP_072754223.1, WP_072753801.1, WP_072750299.1, WP_083576523.1, WP_072750115.1, WP_072750116.1, WP_072750117.1, WP_072753812.1, WP_051637517.1, WP_072750487.1, WP_072752205.1, WP_072752206.1, WP_072752210.1, WP_072751487.1, WP_072749646.1, WP_072751556.1, WP_083576932.1, WP_083576576.1, WP_072753630.1, WP_083576483.1, WP_072753865.1, WP_027503383.1, WP_072750929.1, WP_072750162.1, WP_027499943.1, WP_027499944.1, WP_027499945.1, WP_072751011.1, WP_081830689.1, WP_072753323.1

Subsystem: Transport